Organism: Schrenkiella parvula
Source: MapMan bin assignment (PLAZA 5.0)

Genes assigned to this bin (1):
- Sp1g23410

MapMan bin: Lipid metabolism > fatty acid biosynthesis > plastidial fatty acid synthase (ptFAS) system > ketoacyl-ACP reductase (KAR)
Identifier: 5.1.4.4
Parent bin: Lipid metabolism > fatty acid biosynthesis > plastidial fatty acid synthase (ptFAS) system
